D-Amino acid metabolism - Citrifermentans bremense
KEGG pathway gbn00470
Organism: Citrifermentans bremense (Prokaryotes > Bacteria > Thermodesulfobacteriota > Citrifermentans)
Genes are placed on KEGG's reference pathway by orthology. The organism may not use every step.
Class: Metabolism > Metabolism of other amino acids

Reactions
- L-Alanine <=> D-Alanine (R00401, EC 5.1.1.1). Catalysed by alanine racemase: alr (GEOBRER4_33940).
- D-Alanine => D-Alanyl-D-alanine. ATP + 2 D-Alanine <=> ADP + Orthophosphate + D-Alanyl-D-alanine (R01150, EC 6.3.2.4). Catalysed by D-alanine-D-alanine ligase: ddl (GEOBRER4_04920).
- D-Glutamine => D-Glutamate. D-Glutamine + H2O <=> D-Glutamate + Ammonia (R01579, EC 3.5.1.2). Catalysed by phosphoribosylformylglycinamidine synthase subunit PurQ / glutaminase: purQ (GEOBRER4_21840).
- D-Glutamate => UDP-N-acetylmuramoyl-L-alanyl-D-glutamate. ATP + UDP-N-acetylmuramoyl-L-alanine + D-Glutamate <=> ADP + Orthophosphate + UDP-N-acetylmuramoyl-L-alanyl-D-glutamate (R02783, EC 6.3.2.9). Catalysed by UDP-N-acetylmuramoylalanine--D-glutamate ligase: murD (GEOBRER4_04870).
- L-Glutamate <=> D-Glutamate (R00260, EC 5.1.1.3). Catalysed by glutamate racemase: murI (GEOBRER4_02710).
- LL-2,6-Diaminoheptanedioate <=> meso-2,6-Diaminoheptanedioate (R02735, EC 5.1.1.7). Catalysed by diaminopimelate epimerase: dapF (GEOBRER4_03410).
- meso-2,6-Diaminoheptanedioate => L-Lysine. meso-2,6-Diaminoheptanedioate <=> L-Lysine + CO2 (R00451, EC 4.1.1.20). Catalysed by diaminopimelate decarboxylase: lysA_1 (GEOBRER4_13660), lysA_2 (GEOBRER4_39220).
